MapMan bin: Protein biosynthesis > organelle machinery > mitochondrial ribosome > small ribosomal subunit proteome > component mtRPS5
Species: Vaccinium macrocarpon
Database: MapMan bin assignment (PLAZA 5.0)
Identifier: 17.7.1.2.4
Parent bin: Protein biosynthesis > organelle machinery > mitochondrial ribosome > small ribosomal subunit proteome

Genes assigned to this bin (1):
- vmacro07474
